# Cellular respiration > tricarboxylic acid cycle > mitochondrial NAD-dependent malic enzyme

Organism: Zoysia japonica ssp. nagirizaki
Source: MapMan bin assignment (PLAZA 5.0)

Genes assigned to this bin (2):
- Zjn_sc00086.1.g01010.1.sm.mkhc
- Zjn_sc00060.1.g01290.1.sm.mkhc

Identifier: 2.3.9
Parent bin: Cellular respiration > tricarboxylic acid cycle
